One subsystem of EMBL GEMs Nocardia arthritidis NBRC 100137, a genome-scale metabolic model of Nocardia arthritidis NBRC 100137: 6 reactions and 11 genes.
The model file names no subsystems; reactions are grouped by the subsystem or pathway that their identifiers have in BiGG, VMH, KEGG or MetaCyc, so a group may be only a fragment of its pathway.

reaction | equation | compartment | EC | gene rule | PMID
BMNMSHS | Mycothiol (reduced) + Bimane → 2 H+ + Bimane conjugated mycothiol (mtb) | cytosol | - | - | -
Cys-1D-myo-inositol 2-deoxy-D-glucopyranoside synthase | ATP + L-Cysteine + 1D-myo-inositol 2-deoxy-D-glucopyranoside → AMP + 2 H+ + Diphosphate + Cys-1D-myo-inositol 2-deoxy-D-glucopyranoside | cytosol | - | WP_063052957.1 | -
CYTBD2 | 2 H+ [cytosol] + Menaquinol 8 [cytosol] + 0.5 O2 [cytosol] → H2O [cytosol] + Menaquinone 8 [cytosol] + 2 H+ [extracellular space] | several | - | WP_063053664.1 and WP_063053665.1 and WP_063053666.1 and WP_063053679.1 | -
Formyl coa hydrolase | Formyl-CoA + H2O → Coenzyme A + Formate + H+ | cytosol | 3.1.2.10 | WP_063050096.1 | -
Peroxidase (multiple substrates) | Hydrogen peroxide + Methanol → Formaldehyde + 2 H2O | cytosol | 1.11.1.7 | WP_063053109.1 | -
Aldehyde dehydrogenase  formaldehyde  NAD | Formaldehyde + H2O + Nicotinamide adenine dinucleotide → Formate + 2 H+ + Nicotinamide adenine dinucleotide - reduced | cytosol | 1.2.1.46 | WP_063050817.1 or WP_063051030.1 or WP_063051688.1 or WP_063052002.1 | -

Genes: WP_063050817.1, WP_063051030.1, WP_063051688.1, WP_063052002.1, WP_063052957.1, WP_063053664.1, WP_063053665.1, WP_063053666.1, WP_063053679.1, WP_063050096.1, WP_063053109.1

Subsystem: Redox Metabolism